A KEGG organism pathway
Organism: Pseudomonas zeae (Prokaryotes > Bacteria > other Gammaproteobacteria > Pseudomonas)
Projected from a reference pathway through KEGG orthologs, so not all of it need apply to this organism.

[Genes]
- HU754_028970: 5-formyltetrahydrofolate cyclo-ligase [K01934; EC 6.3.3.2]
- HU754_028590: dihydrofolate reductase [K00287; EC 1.5.1.3]
- HU754_009005: serine hydroxymethyltransferase [K00600; EC 2.1.2.1]
- HU754_025905: serine hydroxymethyltransferase [K00600; EC 2.1.2.1]
- HU754_027850: serine hydroxymethyltransferase [K00600; EC 2.1.2.1]
- HU754_028645: thymidylate synthase [K00560; EC 2.1.1.45]
- metH (HU754_013100): methionine synthase [K00548; EC 2.1.1.13]

Name of this pathway: Folate transport and metabolism - Pseudomonas zeae
KEGG pathway pze04981
Class: Organismal Systems > Digestive system
